Organism: Equus caballus

Receptors in cell-cell communication lists:
- SCARA5: listed by ConnectomeDB2025; inferred from the human pair; PMID 32907880

Ligand: LOC100050801